Glutathione biosynthesis in Manganibacter manganicus

Class: Sulfur metabolism. Proteins placed by automatic annotation (unreviewed entries).

Sub-pathway: glutathione from L-cysteine and L-glutamate
Step 2 of 2: glutathione synthase (EC 6.3.2.3). Genes: gshB (BFN67_13920, A0A1V8RTG6)
  gamma-L-glutamyl-L-cysteine + glycine + ATP = glutathione + ADP + phosphate + H(+) [RHEA:13557]
